FMN biosynthesis in Methylocystis hirsuta

Class: Cofactor biosynthesis. Proteins placed by automatic annotation (unreviewed entries).

Sub-pathway: FMN from riboflavin (ATP route)
Step 1 of 1: riboflavin kinase (EC 2.7.1.26); FAD synthase (EC 2.7.7.2). Genes: D1O30_01285 (A0A3M9XKL4)
  riboflavin + ATP = FMN + ADP + H(+) [RHEA:14357]
  FMN + ATP + H(+) = FAD + diphosphate [RHEA:17237]
